A KEGG organism pathway
Organism: Thermosulfidibacter takaii (Prokaryotes > Bacteria > Thermosulfidibacterota > Thermosulfidibacter)
Projected from a reference pathway through KEGG orthologs, so not all of it need apply to this organism.

Reaction sequence 1
1. L-Serine => O-Acetyl-L-serine. L-Serine + Acetyl-CoA <=> O-Acetyl-L-serine + CoA (R00586, EC 2.3.1.30). Catalysed by serine O-acetyltransferase: cysE (TST_1706).
2. O-Acetyl-L-serine + Hydrogen sulfide => L-Cysteine. O-Acetyl-L-serine + Hydrogen sulfide <=> L-Cysteine + Acetate (R00897, EC 2.5.1.47). Catalysed by cysteine synthase: cysK (TST_1599).

Further reactions
* Sulfate <=> Adenylyl sulfate. ATP + Sulfate <=> Diphosphate + Adenylyl sulfate (R00529, EC 2.7.7.4). Catalysed by sulfate adenylyltransferase subunit 1: cysN (TST_0264); sulfate adenylyltransferase subunit 2: cysD (TST_0265).
* Adenylyl sulfate => 3'-Phosphoadenylyl sulfate. ATP + Adenylyl sulfate <=> ADP + 3'-Phosphoadenylyl sulfate (R00509, EC 2.7.1.25). Catalysed by adenylylsulfate kinase: cysC (TST_0263), TST_0266.
* Sulfite <=> Hydrogen sulfide. Hydrogen sulfide + 3 NADP+ + 3 H2O <=> Sulfite + 3 NADPH + 3 H+ (R00858, EC 1.8.1.2). Catalysed by anaerobic sulfite reductase subunit C: TST_0060.
* 3'-Phosphoadenylyl sulfate => Adenylyl sulfate. 3'-Phosphoadenylyl sulfate + H2O <=> Adenylyl sulfate + Orthophosphate (R00508, EC 3.1.3.7). Catalysed by bifunctional oligoribonuclease and PAP phosphatase NrnA: TST_0106.
* Sulfite <=> Hydrogen sulfide. Sulfite + 3 NADH + 3 H+ <=> Hydrogen sulfide + 3 NAD+ + 3 H2O (R10146). Catalysed by anaerobic sulfite reductase subunit C: TST_0060.

This pathway is Sulfur metabolism - Thermosulfidibacter takaii.
KEGG pathway ttk00920
Class: Metabolism > Energy metabolism

Modules complete in this genome
* Cysteine biosynthesis, serine => cysteine (M00021)
